EMBL GEMs Bacillus psychrosaccharolyticus ATCC 23296: Purine metabolism
Organism: Bacillus psychrosaccharolyticus ATCC 23296
3 reactions and 3 genes.
The model file names no subsystems; reactions are grouped by the subsystem or pathway that their identifiers have in BiGG, VMH, KEGG or MetaCyc, so a group may be only a fragment of its pathway.

1. Deoxyadenosine kinase (DADNK), EC 2.7.1.76
   ATP + Deoxyadenosine -> ADP + DAMP + H+  (cytosol)
   Genes: WP_040374033.1

2. Deoxyguanosine kinase (DGNSK), EC 2.7.1.113, 2.7.1.145, 2.7.1.74
   ATP + Deoxyguanosine -> ADP + DGMP + H+  (cytosol)
   Genes: WP_040374034.1

3. Nucleoside diphosphate kinase  ATPIDP (NDPK9), EC 2.7.4.6
   ATP + IDP -> ADP + ITP  (cytosol)
   Genes: WP_040376285.1

Genes: WP_040374033.1, WP_040374034.1, WP_040376285.1